A KEGG organism pathway
Organism: Riemerella anatipestifer ATCC 11845 = DSM 15868 (Prokaryotes > Bacteria > Bacteroidota > Riemerella)
Projected from a reference pathway through KEGG orthologs, so not all of it need apply to this organism.

Reactions:
- Homogentisate => 4-Maleylacetoacetate. Homogentisate + Oxygen <=> 4-Maleylacetoacetate (R02519, EC 1.13.11.5). Catalysed by homogentisate 1,2-dioxygenase: RA0C_1836.
- 4-Fumarylacetoacetate => Fumarate + Acetoacetate. Acetoacetate + Fumarate <=> 4-Fumarylacetoacetate + H2O (R01364, EC 3.7.1.2). Catalysed by fumarylacetoacetase: RA0C_0899.

Compounds on the reference map, across all species:
Fumarate; Acetoacetate; (S)-Lactate; Acrylic acid; Homogentisate; 2-Hydroxy-2,4-pentadienoate; Phenylacetaldehyde; Lactoyl-CoA; Propenoyl-CoA; 4-Maleylacetoacetate; 4-Fumarylacetoacetate; Acrylamide; Acrylonitrile; 2-Phenylacetamide; 3-Hydroxyphenylacetate; 2-Hydroxyphenylacetate; Styrene; Styrene-cis-2,3-dihydrodiol; 3-Vinylcatechol; Phenylacetic acid; 2-Hydroxy-6-oxoocta-2,4,7-trienoate; Phenylacetonitrile; (Z)-Phenylacetaldehyde oxime; (S)-2-Phenyloxirane

Name of this pathway: Styrene degradation - Riemerella anatipestifer ATCC 11845 = DSM 15868
KEGG pathway rai00643
Class: Metabolism > Xenobiotics biodegradation and metabolism

Related pathways:
- Citrate cycle (TCA cycle); Phenylalanine metabolism; Benzoate degradation; Pyruvate metabolism; Propanoate metabolism
